Regulon: Bradi1g61160 targets
Species: Brachypodium distachyon
Database: PlantRegMap
Method: promoter motif matches that lie in conserved elements or pass the FunTFBS conservation filter

Targets with a functional binding site (FunTFBS) (19):
Bradi1g50770, Bradi2g20893, Bradi3g24414, Bradi4g17141, Bradi2g16350, Bradi3g06891, Bradi2g05480, Bradi2g25070, Bradi4g09157, Bradi1g50497, Bradi1g45140, Bradi4g14870, Bradi5g23367, Bradi1g49120, Bradi3g24417, Bradi3g45180, Bradi1g25847, Bradi3g30763, Bradi1g42700

Targets with a motif in a conserved element (133):
Bradi1g00417 Bradi1g03972 Bradi1g05346 Bradi1g06645 Bradi1g06691 Bradi1g06695 Bradi1g07010 Bradi1g07060 Bradi1g07180 Bradi1g11277 Bradi1g12630 Bradi1g14467 Bradi1g20460 Bradi1g20550 Bradi1g22660 Bradi1g24747 Bradi1g25822 Bradi1g26400 Bradi1g29056 Bradi1g32636 Bradi1g39211 Bradi1g44920 Bradi1g44957 Bradi1g45487 Bradi1g45710
Bradi1g46120 Bradi1g46660 Bradi1g49713 Bradi1g53760 Bradi1g55770 Bradi1g60692 Bradi1g63210 Bradi1g64255 Bradi1g65785 Bradi1g68430 Bradi1g73150 Bradi1g74540 Bradi1g74543 Bradi2g04117 Bradi2g04197 Bradi2g04590 Bradi2g06170 Bradi2g06400 Bradi2g08880 Bradi2g15490 Bradi2g16718 Bradi2g17067 Bradi2g20820 Bradi2g21300 Bradi2g21790
Bradi2g22220 Bradi2g24400 Bradi2g25879 Bradi2g27370 Bradi2g28380 Bradi2g33165 Bradi2g36985 Bradi2g37710 Bradi2g42940 Bradi2g45140 Bradi2g45160 Bradi2g47050 Bradi2g49300 Bradi2g49870 Bradi2g52295 Bradi2g53235 Bradi2g53250 Bradi2g53570 Bradi2g54200 Bradi2g54300 Bradi2g54920 Bradi2g55290 Bradi2g56240 Bradi2g56250 Bradi2g58370
Bradi2g58912 Bradi2g59212 Bradi2g61140 Bradi2g62010 Bradi2g62131 Bradi3g07929 Bradi3g08981 Bradi3g11110 Bradi3g16530 Bradi3g18160 Bradi3g18690 Bradi3g18740 Bradi3g21483 Bradi3g29440 Bradi3g30200 Bradi3g34370 Bradi3g36697 Bradi3g37463 Bradi3g37890 Bradi3g39160 Bradi3g40590 Bradi3g41460 Bradi3g41630 Bradi3g44900 Bradi3g46380
Bradi3g46570 Bradi3g47656 Bradi3g48720 Bradi3g49700 Bradi3g50370 Bradi3g50730 Bradi3g51980 Bradi3g52847 Bradi3g53140 Bradi3g53253 Bradi3g55040 Bradi3g59080 Bradi4g03477 Bradi4g06485 Bradi4g06505 Bradi4g23978 Bradi4g28870 Bradi4g29240 Bradi4g29290 Bradi4g39500 Bradi5g09550 Bradi5g09910 Bradi5g10680 Bradi5g12470 Bradi5g12781
Bradi5g14010 Bradi5g17020 Bradi5g18910 Bradi5g19120 Bradi5g19560 Bradi5g19660 Bradi5g20700 Bradi5g22290
